A KEGG organism pathway
Organism: Pseudochaenichthys georgianus (South Georgia icefish) (Eukaryotes > Animals > Fishes > other Teleostei)
Derived from the reference map by orthology, which does not show that the pathway is active here.

## Reaction sequence 1
(1) Propanoyl-CoA => (S)-Methylmalonyl-CoA. ATP + Propanoyl-CoA + HCO3- <=> ADP + Orthophosphate + (S)-Methylmalonyl-CoA (R01859, EC 6.4.1.3). Catalysed by propionyl-CoA carboxylase alpha subunit: pcca (117459763); propionyl-CoA carboxylase beta subunit: pccb (117467521).
(2) (S)-Methylmalonyl-CoA <=> (R)-Methylmalonyl-CoA. (R)-Methylmalonyl-CoA <=> (S)-Methylmalonyl-CoA (R02765, EC 5.1.99.1). Catalysed by methylmalonyl-CoA/ethylmalonyl-CoA epimerase: mcee (117466808).
(3) (R)-Methylmalonyl-CoA <=> Succinyl-CoA (R00833, EC 5.4.99.2). Catalysed by methylmalonyl-CoA mutase: mmut (117439918).

## Reaction sequence 2 (genes listed for only part of it)
(1) Propanoyl-CoA <=> Propenoyl-CoA. Electron-transferring flavoprotein + Propanoyl-CoA <=> Reduced electron-transferring flavoprotein + Propenoyl-CoA (R04432, EC 1.3.8.1). Catalysed by butyryl-CoA dehydrogenase: acads (117443688). Alternatively: Propanoyl-CoA + Oxygen <=> Propenoyl-CoA + Hydrogen peroxide (R12356, EC 1.3.3.6). Catalysed by acyl-CoA oxidase: acox3 (117442498), acox1 (117447028).
(2) Propenoyl-CoA <=> 3-Hydroxypropionyl-CoA. 3-Hydroxypropionyl-CoA <=> Propenoyl-CoA + H2O (R03045, EC 4.2.1.17). Catalysed by enoyl-CoA hydratase: echs1 (117459487); enoyl-CoA hydratase / 3-hydroxyacyl-CoA dehydrogenase / 3,2-trans-enoyl-CoA isomerase: ehhadh (117466946); enoyl-CoA hydratase / long-chain 3-hydroxyacyl-CoA dehydrogenase: hadhab (117467666).
(3) 3-Hydroxypropionyl-CoA => 3-Hydroxypropanoate. 3-Hydroxypropanoate + CoA <=> 3-Hydroxypropionyl-CoA + H2O (R03158, EC 3.1.2.4). Catalysed by 3-hydroxyisobutyryl-CoA hydrolase: hibch (117466581).
(4) 3-Hydroxypropanoate <=> 3-Oxopropanoate. Reaction R01608. No gene is listed for this step.
(5) 3-Oxopropanoate => Acetyl-CoA. 3-Oxopropanoate + CoA + NAD+ <=> Acetyl-CoA + CO2 + NADH + H+ (R00705, EC 1.2.1.18, 1.2.1.27). Catalysed by malonate-semialdehyde dehydrogenase (acetylating) / methylmalonate-semialdehyde dehydrogenase: 117467888. Alternatively: 3-Oxopropanoate + CoA + NADP+ <=> Acetyl-CoA + CO2 + NADPH + H+ (R00706, EC 1.2.1.18). Catalysed by malonate-semialdehyde dehydrogenase (acetylating) / methylmalonate-semialdehyde dehydrogenase: 117467888.

## Further reactions
  Propanoyl-CoA <=> Propionyladenylate. Propionyladenylate + CoA <=> AMP + Propanoyl-CoA (R00926, EC 6.2.1.1, 6.2.1.17). Catalysed by acetyl-CoA synthetase: acss1 (117439822), acss2 (117449251), acss2l (117462091); propionyl-CoA synthetase: acss3 (117439316).
  Propionyladenylate <=> Propanoate. ATP + Propanoate <=> Diphosphate + Propionyladenylate (R01354, EC 6.2.1.1, 6.2.1.17). Catalysed by acetyl-CoA synthetase: acss1, acss2, acss2l; propionyl-CoA synthetase: acss3.
  Thiamin diphosphate + 2-Oxobutanoate => 2-(alpha-Hydroxypropyl)thiamine diphosphate. 2-Oxobutanoate + Thiamin diphosphate <=> 2-(alpha-Hydroxypropyl)thiamine diphosphate + CO2 (R10996, EC 1.2.4.4). Catalysed by 2-oxoisovalerate dehydrogenase E1 component subunit alpha: bckdha (117457599); 2-oxoisovalerate dehydrogenase E1 component subunit beta: bckdhb (117461303).
  2-(alpha-Hydroxypropyl)thiamine diphosphate + Enzyme N6-(lipoyl)lysine <=> Enzyme N6-(S-propyldihydrolipoyl)lysine + Thiamin diphosphate (R10997, EC 1.2.4.4). Catalysed by 2-oxoisovalerate dehydrogenase E1 component subunit alpha: bckdha; 2-oxoisovalerate dehydrogenase E1 component subunit beta: bckdhb.
  Enzyme N6-(S-propyldihydrolipoyl)lysine => Enzyme N6-(dihydrolipoyl)lysine + Propanoyl-CoA. Propanoyl-CoA + Enzyme N6-(dihydrolipoyl)lysine <=> CoA + Enzyme N6-(S-propyldihydrolipoyl)lysine (R10998, EC 2.3.1.168). Catalysed by 2-oxoisovalerate dehydrogenase E2 component (dihydrolipoyl transacylase): dbt (117440802).
  Enzyme N6-(dihydrolipoyl)lysine => Enzyme N6-(lipoyl)lysine. Enzyme N6-(dihydrolipoyl)lysine + NAD+ <=> Enzyme N6-(lipoyl)lysine + NADH + H+ (R07618, EC 1.8.1.4). Catalysed by dihydrolipoyl dehydrogenase: dldh (117443446).
  beta-Alanine <=> 3-Oxopropanoate. beta-Alanine + 2-Oxoglutarate <=> 3-Oxopropanoate + L-Glutamate (R00908, EC 2.6.1.19). Catalysed by 4-aminobutyrate aminotransferase / (S)-3-amino-2-methylpropionate transaminase: abat (117443586).
  Acetyl-CoA => Malonyl-CoA. ATP + Acetyl-CoA + HCO3- <=> ADP + Orthophosphate + Malonyl-CoA (R00742, EC 6.4.1.2). Catalysed by acetyl-CoA carboxylase / biotin carboxylase 2: acacb (117452707); acetyl-CoA carboxylase / biotin carboxylase 1: acaca (117459012).
  Malonyl-CoA => Acetyl-CoA. Malonyl-CoA <=> Acetyl-CoA + CO2 (R00233, EC 4.1.1.9). Catalysed by malonyl-CoA decarboxylase: mlycd (117447920).
  (S)-Methylmalonyl-CoA => Propanoyl-CoA. (S)-Methylmalonyl-CoA <=> Propanoyl-CoA + CO2 (R00923, EC 4.1.1.-). Catalysed by ethylmalonyl-CoA/methylmalonyl-CoA decarboxylase: echdc1 (117460978).
  (S)-Methylmalonate semialdehyde => Propanoyl-CoA. (S)-Methylmalonate semialdehyde + CoA + NAD+ <=> Propanoyl-CoA + CO2 + NADH + H+ (R00935, EC 1.2.1.27). Catalysed by malonate-semialdehyde dehydrogenase (acetylating) / methylmalonate-semialdehyde dehydrogenase: 117467888.
  Succinate <=> Succinyl-CoA. GTP + Succinate + CoA <=> GDP + Orthophosphate + Succinyl-CoA (R00432, EC 6.2.1.4). Catalysed by succinyl-CoA synthetase alpha subunit: suclg1 (117443433); succinyl-CoA synthetase beta subunit: sucla2 (117443582), suclg2 (117446858).
  2-Hydroxybutanoic acid <=> 2-Oxobutanoate. 2-Hydroxybutanoic acid + NAD+ <=> 2-Oxobutanoate + NADH + H+ (R01000, EC 1.1.1.27). Catalysed by L-lactate dehydrogenase: ldhba (117439287), ldhbb (117447588), ldha (117447929).

The pathway described above: Propanoate metabolism - Pseudochaenichthys georgianus (South Georgia icefish)
KEGG pathway pgeo00640
Class: Metabolism > Carbohydrate metabolism

## Modules complete in this genome
  Propanoyl-CoA metabolism, propanoyl-CoA => succinyl-CoA (M00741)
